Galactose metabolism in Bacteroidetes bacterium oral taxon 272 str F0290
Subsystem of AGORA2 Bacteroidetes bacterium oral taxon 272 str F0290, a genome-scale metabolic model of Bacteroidetes bacterium oral taxon 272 str F0290, version 2.01. It holds 4 reactions and 9 genes.

1. UTP-Glucose-1-Phosphate Uridylyltransferase (GALU), EC 2.7.7.9
   D-Glucose 1-phosphate + H+ + UTP <=> Diphosphate + UDPglucose  (cytosol)

2. UDPglucose 4-Epimerase (UDPG4E), EC 5.1.3.2
   UDPglucose <=> UDP-D-galactose(2-)  (cytosol)
   Genes: HMPREF9012_RS03445

3. b-galactosidase (LACZ), EC 3.2.1.23
   H2O + Lactose => D-Galactose + D-glucose  (cytosol)
   Genes: HMPREF9012_RS06660 or HMPREF9012_RS04200 or HMPREF9012_RS04515 or HMPREF9012_RS10760 or HMPREF9012_RS04455 or HMPREF9012_RS09905

4. Galactokinase (GALK), EC 2.7.1.6
   ATP + D-Galactose => ADP + D-galactopyranose 1-phosphate + H+  (cytosol)
   Genes: HMPREF9012_RS00835 or HMPREF9012_RS08540

Genes: HMPREF9012_RS00835, HMPREF9012_RS08540, HMPREF9012_RS06660, HMPREF9012_RS04200, HMPREF9012_RS04515, HMPREF9012_RS10760, HMPREF9012_RS04455, HMPREF9012_RS09905, HMPREF9012_RS03445